violdelphin biosynthesis

Organism: Panicum hallii
Source: PhalliiCyc enzyme list, placed on PMN pathways by enzyme name (computationally predicted pathway/genome database)

Reaction steps:
1. UDP-β-L-rhamnose + delphinidin-3-O-β-D-glucoside => delphinidin 3-rutinoside + UDP + H+ (EC 2.4.1.-; RXN-15350)
   no enzyme is linked to this step in the database
2. delphinidin 3-rutinoside + 1-O-4-hydroxybenzoyl-β-D-glucose => delphinidin 3-O-rutinoside-7-O-glucoside + 4-hydroxybenzoate (EC 2.4.1.-; RXN-15351)
   no enzyme is linked to this step in the database
3. delphinidin 3-O-rutinoside-7-O-glucoside + 1-O-4-hydroxybenzoyl-β-D-glucose => delphinidin 3-O-rutinoside-7-O-(6-O-(p-hydroxybenzoyl)-glucoside) + D-glucopyranose (EC 2.3.1.-; RXN-15352)
   enzyme: delphinidin3-rutinoside 7-glucoside acyltransferase, encoded by Pahal.9G364700, Pahal.9G364800, Pahal.9G101901, Pahal.4G161100
4. delphinidin 3-O-rutinoside-7-O-(6-O-(p-hydroxybenzoyl)-glucoside) + 1-O-4-hydroxybenzoyl-β-D-glucose => delphinidin 3-O-rutinoside-7-O-(6-O-(4-O-(glucosyl)-oxybenzoyl)-glucoside) + 4-hydroxybenzoate + H+ (EC 2.4.1.-; RXN-15353)
   no enzyme is linked to this step in the database
5. delphinidin 3-O-rutinoside-7-O-(6-O-(4-O-(glucosyl)-oxybenzoyl)-glucoside) + 1-O-4-hydroxybenzoyl-β-D-glucose => violdelphin + D-glucopyranose (EC 2.3.1.-; RXN-15354)
   enzyme: delphinidin 3-O-rutinoside-7-O-(6-O-(4-O-(glucosyl)-oxybenzoyl)-glucoside acyltransferase, encoded by Pahal.9G364700, Pahal.9G364800, Pahal.9G101901, Pahal.4G161100

Genes (4): Pahal.9G364700, Pahal.9G364800, Pahal.9G101901, Pahal.4G161100

Identifier: PWY-7458
Pathway class: Anthocyanin Biosynthesis
Linked pathways: delphinidin-3-O-β-D-glucoside -> anthocyanin biosynthesis (delphinidin 3-O-glucoside)
Expected taxonomic range: Magnoliopsida
Expected taxonomic range: Magnoliopsida
References: PMID 19554240, 7763601, 17174991, 12353624, 20971893, 22673029, 24179131

Summary (from the reference record of this pathway):
The occurrence of 7-polyacylated anthocyanins as the main pigments inducing blue color(s) in flowers has been reported from various plant families [PMID 19554240]. Many of them are delphinidin derivatives which have been found in the Campanulaceae family, for instance violdelphin (this pathway) [PMID 7763601], campanin [PMID 7763601] and platyconin but also in the Asteracea family where cinerarin dominates and the Goodeniaceae family with Leschenaultia blue anthocyanin 1 as the principal blue flower pigment [PMID 17174991]. The formation and color depth of the blue hues depend on the developmental stage of the sepals during anthesis [PMID 12353624] or the genetic constitution of the plants which in turn reflects the activation and specificities of the involved enzymes. The formation of delphinidin 3-O-rutinoside from delphinidin-3-O-β-D-glucoside is considered the first committed step in the violdelphin biosynthesis followed by the crucial step of the 7-O-glucosylation of the delphinidin 3-rutinoside to yield delphinidin 3-O-rutinoside-7-O-glucoside [PMID 20971893, 22673029]. The anthocyanin 3,7-diglucosides are also the initial point for the biosynthesis of pigments other than delphinidin derivatives (see cyanidin 3,7-diglucoside polyacylation biosynthesis). The noteworthiness of this pathway is the utilization of one acyl-glucose donor, i.e. 1-O-4-hydroxybenzoyl-β-D-glucose by both glucosyltransferases and acetyltransferases which further furnish the delphinidin 7-O-side chain. The donor provides both glucosyl- and p-hydroxybenzoyl groups and in doing so serves as a zwitter donor in the violdelphin biosynthesis [PMID 24179131]. The two acylation steps in the pathway, i.e. the conversion of delphinidin 3-O-rutinoside-7-O-glucoside to delphinidin 3-O-rutinoside-7-O-(6-O-(p-hydroxybenzoyl)-glucoside) and delphinidin 3-O-rutinoside-7-O-(6-O-(4-O-(glucosyl)-oxybenzoyl)-glucoside) to violdelphin have been demonstrated in crude extracts from sepals of Delphinium grandiflorum. Although the cDNA (SCPL2) for the acyl-glucose dependent anthocyanin glucoside(s) acyltransferase was obtained the expression in an recombinant organism failed but its molecular function could be confirmed in vivo in white Delphinium varieties where the gene was absent [PMID 24179131]. Two cDNA's encoding for the acyl-glucose dependent anthocyanin 7-O-(6-O-(p-hydroxybenzoyl)-glucoside) glucosyltransferase catalyzing the conversion of delphinidin 3-O-rutinoside-7-O-(6-O-(p-hydroxybenzoyl)-glucoside) to delphinidin 3-O-rutinoside-7-O-(6-O-(4-O-(glucosyl)-oxybenzoyl)-glucoside) were also isolated, expressed in E. coli and biochemically identified. Both, glucosyltransferase and acyltransferase were localized to the vacuole which coincides with the localization of violdelphin [PMID 24179131] and the occurrence of other enzymes of the pathway [PMID 20971893, 22673029].
